Degradation of flavonoids - Reinekea forsetii
KEGG pathway rfo00946
Organism: Reinekea forsetii (Prokaryotes > Bacteria > other Gammaproteobacteria > Reinekea)
Genes are placed on KEGG's reference pathway by orthology. The organism may not use every step.
Class: Metabolism > Biosynthesis of other secondary metabolites

Flavonoids are polyphenolic compounds with the C6-C3-C6 skeleton structure. Natural flavonoids, including their O-glycoside and C-glycoside forms, are synthesized as plant secondary metabolites and thus ubiquitously found in foods of plant origin. Because of the potential health benefits of dietary flavonoids, there has been much interest in characterizing the involvement of gut microbiome and identifying key metabolites and their interactions. For example, equol metabolized from soy products is known to have estrogenic activity.

## Reactions
  Daidzin => Daidzein. Daidzin + H2O <=> Daidzein + beta-D-Glucose (R13051, EC 3.2.1.21). Catalysed by beta-glucosidase: REIFOR_03254.
  Genistin => Genistein. Genistin + H2O <=> Genistein + beta-D-Glucose (R13052, EC 3.2.1.21). Catalysed by beta-glucosidase: REIFOR_03254.
  Isoquercitrin => Quercetin. Isoquercitrin + H2O <=> Quercetin + beta-D-Glucose (R13065, EC 3.2.1.21). Catalysed by beta-glucosidase: REIFOR_03254.
  Naringenin 7-O-beta-D-glucoside => Naringenin. Naringenin 7-O-beta-D-glucoside + H2O <=> Naringenin + beta-D-Glucose (R13081, EC 3.2.1.21). Catalysed by beta-glucosidase: REIFOR_03254.
